Organism: Natrinema versiforme JCM 10478. Proteins placed by automatic annotation (unreviewed entries).

Sub-pathway: 5-aminolevulinate from L-glutamyl-tRNA(Glu)
Step 1 of 2: glutamyl-tRNA reductase (EC 1.2.1.70). Genes: hemA (C489_08010, L9Y1F8)
  (S)-4-amino-5-oxopentanoate + tRNA(Glu) + NADP(+) = L-glutamyl-tRNA(Glu) + NADPH + H(+) [RHEA:12344]
Step 2 of 2: glutamate-1-semialdehyde 2,1-aminomutase (EC 5.4.3.8). Genes: hemL (C489_15172, L9XWZ9)
  (S)-4-amino-5-oxopentanoate = 5-aminolevulinate [RHEA:14265]

Sub-pathway: coproporphyrinogen-III from 5-aminolevulinate
Step 1 of 4: porphobilinogen synthase (EC 4.2.1.24). Genes: C489_15182 (L9XTN3)
  2 5-aminolevulinate = porphobilinogen + 2 H2O + H(+) [RHEA:24064]

Pathway: protoporphyrin-IX biosynthesis (porphyrin-containing compound metabolism) in Natrinema versiforme JCM 10478.
